A KEGG organism pathway
Organism: Corynebacterium callunae (Prokaryotes > Bacteria > Actinomycetota > Corynebacterium)
The steps and any description are KEGG's general ones. This genome's genes are matched to them by orthology.

Reaction sequence 1 (genes listed for only part of it):
1. D-Glucose 1-phosphate => ADP-glucose. ATP + D-Glucose 1-phosphate <=> Diphosphate + ADP-glucose (R00948, EC 2.7.7.27). Catalysed by glucose-1-phosphate adenylyltransferase: glgC (H924_05270).
2. ADP-glucose => Amylose. Reaction R02421. No gene is listed for this step.
3. Amylose <=> Starch (R02110, EC 2.4.1.18). Catalysed by 1,4-alpha-glucan branching enzyme: H924_05680.
4. Starch => Maltodextrin. Starch + n H2O <=> (n+1) Maltodextrin (R11261, EC 3.2.1.68). Catalysed by isoamylase: H924_08870.
5. Maltodextrin <=> 1-alpha-D-[(1->4)-alpha-D-Glucosyl](n-1)-alpha-D-glucopyranoside (R01824, EC 5.4.99.15). Catalysed by (1->4)-alpha-D-glucan 1-alpha-D-glucosylmutase: H924_08895.
6. 1-alpha-D-[(1->4)-alpha-D-Glucosyl](n-1)-alpha-D-glucopyranoside => alpha,alpha-Trehalose. 1-alpha-D-[(1->4)-alpha-D-Glucosyl](n-1)-alpha-D-glucopyranoside + H2O <=> alpha,alpha-Trehalose + Maltodextrin (R11256, EC 3.2.1.141). Catalysed by maltooligosyltrehalose trehalohydrolase: H924_08930.

Reaction sequence 2:
1. Starch => D-Glucose 1-phosphate. Starch + Orthophosphate <=> Amylose + D-Glucose 1-phosphate (R02111, EC 2.4.1.1). Catalysed by glycogen phosphorylase: H924_06055, H924_08770; 4-alpha-glucanotransferase: H924_09670.
2. D-Glucose 1-phosphate <=> D-Glucose 6-phosphate (R08639, EC 5.4.2.2). Catalysed by phosphoglucomutase: H924_10675.

Further reactions:
* D-Glucose 1-phosphate => UDP-glucose. UTP + D-Glucose 1-phosphate <=> Diphosphate + UDP-glucose (R00289, EC 2.7.7.9). Catalysed by UTP--glucose-1-phosphate uridylyltransferase: H924_01615, H924_04215.
* D-Glucose => D-Glucose 6-phosphate. ATP + D-Glucose <=> ADP + D-Glucose 6-phosphate (R00299, EC 2.7.1.2). Catalysed by glucokinase: H924_09210, H924_11145.
* D-Glucose 6-phosphate <=> D-Fructose 6-phosphate (R00771, EC 5.3.1.9). Catalysed by glucose-6-phosphate isomerase: pgi (H924_04090).
* UDP-glucose + D-Glucose 6-phosphate => alpha,alpha'-Trehalose 6-phosphate. UDP-glucose + alpha-D-Glucose 6-phosphate <=> UDP + alpha,alpha'-Trehalose 6-phosphate (R02737, EC 2.4.1.15). Catalysed by trehalose 6-phosphate synthase: H924_11075.
* alpha,alpha'-Trehalose 6-phosphate => alpha,alpha-Trehalose. alpha,alpha'-Trehalose 6-phosphate + H2O <=> alpha,alpha-Trehalose + Orthophosphate (R02778, EC 3.1.3.12). Catalysed by trehalose 6-phosphate phosphatase: H924_11085.
* D-Glucose 1-phosphate + ADP-glucose => alpha-Maltose 1-phosphate. ADP-glucose + D-Glucose 1-phosphate <=> ADP + alpha-Maltose 1-phosphate (R11530, EC 2.4.1.342). Catalysed by alpha-maltose-1-phosphate synthase: H924_05265.
* alpha-Maltose 1-phosphate => Amylose. alpha-Maltose 1-phosphate + Amylose(n) <=> Orthophosphate + Amylose(n+2) (R09994, EC 2.4.99.16). Catalysed by starch synthase (maltosyl-transferring): H924_05685.
* 6-Phospho-beta-D-glucosyl-(1,4)-D-glucose => D-Glucose 6-phosphate + D-Glucose. 6-Phospho-beta-D-glucosyl-(1,4)-D-glucose + H2O <=> D-Glucose + D-Glucose 6-phosphate (R00839, EC 3.2.1.86). Catalysed by 6-phospho-beta-glucosidase: H924_11360, H924_11925.
* Starch <=> Dextrin + Maltose (R02112, EC 3.2.1.1). Catalysed by maltose alpha-D-glucosyltransferase / alpha-amylase: H924_09700.
* Maltose <=> alpha,alpha-Trehalose (R01557, EC 5.4.99.16). Catalysed by maltose alpha-D-glucosyltransferase / alpha-amylase: H924_09700.
* Maltose => D-Glucose + Amylose. Amylose + n D-Glucose <=> n Maltose (R05196, EC 2.4.1.25). Catalysed by 4-alpha-glucanotransferase: H924_09670.
* Maltodextrin => Maltose. Maltodextrin + H2O <=> Maltose (R11262, EC 3.2.1.1). Catalysed by maltose alpha-D-glucosyltransferase / alpha-amylase: H924_09700.
* Sucrose => D-Glucose + D-Fructose. Sucrose + H2O <=> D-Fructose + D-Glucose (R00801, EC 3.2.1.26). Catalysed by beta-fructofuranosidase: H924_05260, H924_11125.
* Sucrose => Sucrose 6-phosphate. Sucrose + Protein N(pi)-phospho-L-histidine <=> Sucrose 6-phosphate + Protein histidine (R00811, EC 2.7.1.211). Catalysed by sucrose PTS system EIIBCA or EIIBC component: H924_11120.
* Sucrose 6-phosphate => D-Fructose + D-Glucose 6-phosphate. Sucrose 6-phosphate + H2O <=> D-Fructose + D-Glucose 6-phosphate (R03921, EC 3.2.1.26). Catalysed by beta-fructofuranosidase: H924_05260, H924_11125.

Name of this pathway: Starch and sucrose metabolism - Corynebacterium callunae
KEGG pathway ccn00500
Class: Metabolism > Carbohydrate metabolism
